CMP-3-deoxy-D-manno-octulosonate biosynthesis in Teichococcus deserti

Class: Nucleotide-sugar biosynthesis. Proteins placed by automatic annotation (unreviewed entries).

Sub-pathway: CMP-3-deoxy-D-manno-octulosonate from 3-deoxy-D-manno-octulosonate and CTP
Step 1 of 1: 3-deoxy-manno-octulosonate cytidylyltransferase (EC 2.7.7.38). Genes: kdsB (BKE38_29515, A0A1V2GU33)
  3-deoxy-alpha-D-manno-oct-2-ulosonate + CTP = CMP-3-deoxy-beta-D-manno-octulosonate + diphosphate [RHEA:23448]
